Inositol phosphate metabolism in Alistipes onderdonkii ERR1022348
Subsystem of AGORA2 Alistipes onderdonkii ERR1022348, a genome-scale metabolic model of Alistipes onderdonkii ERR1022348, version 2.01. It holds 4 reactions and 3 genes.

1. Myo-Inositol 1-Phosphatase, EC 3.1.3.25
   H2O + 1D-myo-inositol 1-phosphate(2-) → myo-inositol + phosphate  (cytosol)
   Genes: ERR1022348.contigs.RAST.CDS.1780

2. inositol 2 dehydrogenase, EC 1.1.1.18
   myo-inositol + NAD+ → 2-Inosose + H+ + NADH  (cytosol)
   Genes: ERR1022348.contigs.RAST.CDS.2390 or ERR1022348.contigs.RAST.CDS.2392

3. Myo-Inositol 3-Phosphatase, EC 3.1.3.25
   H2O + 1D-myo-inositol 3-phosphate(2-) → myo-inositol + phosphate  (cytosol)
   Genes: ERR1022348.contigs.RAST.CDS.1780

4. Myo-Inositol 4-Phosphatase, EC 3.1.3.25
   H2O + 1D-myo-inositol 4-phosphate(2-) → myo-inositol + phosphate  (cytosol)
   Genes: ERR1022348.contigs.RAST.CDS.1780